CTP biosynthesis via de novo pathway in Thalassospira profundimaris

Class: Pyrimidine metabolism. Proteins placed by automatic annotation (unreviewed entries).

Sub-pathway: UDP from UMP (UMPK route)
Step 1 of 1: UMP kinase (EC 2.7.4.22). Genes: pyrH (TH30_07260, A0A367VIN2), pyrH (TH25_05650, A0A367XFS6)
  UMP + ATP = UDP + ADP [RHEA:24400]

Sub-pathway: CTP from UDP
Step 2 of 2: CTP synthase (glutamine hydrolyzing) (EC 6.3.4.2). Genes: TH30_16565 (A0A367WR78), TH25_08720 (A0A367XG55)
  UTP + L-glutamine + ATP + H2O = CTP + L-glutamate + ADP + phosphate + 2 H(+) [RHEA:26426]
Step 2 of 2: CTP synthase (glutamine hydrolyzing) (EC 6.3.4.2). Genes: pyrG (TH30_07395, A0A367X3N1), pyrG (TH25_05790, A0A367XGK5)
  UTP + L-glutamine + ATP + H2O = CTP + L-glutamate + ADP + phosphate + 2 H(+) [RHEA:26426]
  L-glutamine + H2O = L-glutamate + NH4(+) [RHEA:15889]
  UTP + NH4(+) + ATP = CTP + ADP + phosphate + 2 H(+) [RHEA:16597]
